Organism: Penicillium subrubescens. Proteins placed by automatic annotation (unreviewed entries).

Sub-pathway: XMP from IMP
Step 1 of 1: IMP dehydrogenase (EC 1.1.1.205). Genes: PENSUB_13199 (A0A1Q5SSC9)
  IMP + NAD(+) + H2O = XMP + NADH + H(+) [RHEA:11708]

Pathway: XMP biosynthesis via de novo pathway (purine metabolism) in Penicillium subrubescens.
